Peptidoglycan biosynthesis in Methylobacterium oryzihabitans

Class: Cell wall biogenesis. Proteins placed by automatic annotation (unreviewed entries).

Member: D-alanine--D-alanine ligase (EC 6.3.2.4). Genes: ddl (EOE48_08630, A0A3S2VA15), ddl (EOE48_20290, A0A437NYR6)
  2 D-alanine + ATP = D-alanyl-D-alanine + ADP + phosphate + H(+) [RHEA:11224]
Member: UDP-N-acetylmuramate dehydrogenase (EC 1.3.1.98). Genes: murB (EOE48_20285, A0A437NYR3)
  UDP-N-acetyl-alpha-D-muramate + NADP(+) = UDP-N-acetyl-3-O-(1-carboxyvinyl)-alpha-D-glucosamine + NADPH + H(+) [RHEA:12248]
Member: glutamate racemase (EC 5.1.1.3). Genes: murI (EOE48_07210, A0A437PBU2)
  L-glutamate = D-glutamate [RHEA:12813]
Member: UDP-N-acetylmuramoyl-L-alanine--D-glutamate ligase (EC 6.3.2.9). Genes: murD (EOE48_07855, A0A437PC60)
  UDP-N-acetyl-alpha-D-muramoyl-L-alanine + D-glutamate + ATP = UDP-N-acetyl-alpha-D-muramoyl-L-alanyl-D-glutamate + ADP + phosphate + H(+) [RHEA:16429]
Member: UDP-N-acetylglucosamine 1-carboxyvinyltransferase (EC 2.5.1.7). Genes: murA (EOE48_07560, A0A3S2VCT8)
  phosphoenolpyruvate + UDP-N-acetyl-alpha-D-glucosamine = UDP-N-acetyl-3-O-(1-carboxyvinyl)-alpha-D-glucosamine + phosphate [RHEA:18681]
Member: UDP-N-acetylmuramate--L-alanine ligase (EC 6.3.2.8). Genes: murC (EOE48_20280, A0A437NYS7)
  UDP-N-acetyl-alpha-D-muramate + L-alanine + ATP = UDP-N-acetyl-alpha-D-muramoyl-L-alanine + ADP + phosphate + H(+) [RHEA:23372]
Member: UDP-N-acetylmuramoyl-L-alanyl-D-glutamate--2,6-diaminopimelate ligase (EC 6.3.2.13). Genes: murE (EOE48_07840, A0A3S2YUY4)
  UDP-N-acetyl-alpha-D-muramoyl-L-alanyl-D-glutamate + meso-2,6-diaminopimelate + ATP = UDP-N-acetyl-alpha-D-muramoyl-L-alanyl-gamma-D-glutamyl-meso-2,6-diaminopimelate + ADP + phosphate + H(+) [RHEA:23676]
Member: peptidoglycan glycosyltransferase (EC 2.4.99.28). Genes: EOE48_21430 (A0A3S2VQU1), EOE48_06510 (A0A3S2YVG0), EOE48_17390 (A0A3S3U5K3), pbpC (EOE48_02395, A0A3S3UE51), mtgA (EOE48_20945, A0A437NYN5), EOE48_11600 (A0A437P7C1), EOE48_02470 (A0A437PI27)
  [GlcNAc-(1->4)-Mur2Ac(oyl-L-Ala-gamma-D-Glu-L-Lys-D-Ala-D-Ala)](n)-di-trans,octa-cis-undecaprenyl diphosphate + beta-D-GlcNAc-(1->4)-Mur2Ac(oyl-L-Ala-gamma-D-Glu-L-Lys-D-Ala-D-Ala)-di-trans,octa-cis-undecaprenyl diphosphate = [GlcNAc-(1->4)-Mur2Ac(oyl-L-Ala-gamma-D-Glu-L-Lys-D-Ala-D-Ala)](n+1)-di-trans,octa-cis-undecaprenyl diphosphate + di-trans,octa-cis-undecaprenyl diphosphate + H(+) [RHEA:23708]
Member: UDP-N-acetylmuramoyl-tripeptide--D-alanyl-D-alanine ligase (EC 6.3.2.10). Genes: murF (EOE48_07845, A0A3S2WDI0)
  D-alanyl-D-alanine + UDP-N-acetyl-alpha-D-muramoyl-L-alanyl-gamma-D-glutamyl-meso-2,6-diaminopimelate + ATP = UDP-N-acetyl-alpha-D-muramoyl-L-alanyl-gamma-D-glutamyl-meso-2,6-diaminopimeloyl-D-alanyl-D-alanine + ADP + phosphate + H(+) [RHEA:28374]
Member: phospho-N-acetylmuramoyl-pentapeptide-transferase (EC 2.7.8.13). Genes: mraY (EOE48_07850, A0A437PC90)
  UDP-N-acetyl-alpha-D-muramoyl-L-alanyl-gamma-D-glutamyl-meso-2,6-diaminopimeloyl-D-alanyl-D-alanine + di-trans,octa-cis-undecaprenyl phosphate = di-trans,octa-cis-undecaprenyl diphospho-N-acetyl-alpha-D-muramoyl-L-alanyl-D-glutamyl-meso-2,6-diaminopimeloyl-D-alanyl-D-alanine + UMP [RHEA:28386]
Member: undecaprenyldiphospho-muramoylpentapeptide beta-N-acetylglucosaminyltransferase (EC 2.4.1.227). Genes: murG (EOE48_20275, A0A437NYP8)
  di-trans,octa-cis-undecaprenyl diphospho-N-acetyl-alpha-D-muramoyl-L-alanyl-D-glutamyl-meso-2,6-diaminopimeloyl-D-alanyl-D-alanine + UDP-N-acetyl-alpha-D-glucosamine = di-trans,octa-cis-undecaprenyl diphospho-[N-acetyl-alpha-D-glucosaminyl-(1->4)]-N-acetyl-alpha-D-muramoyl-L-alanyl-D-glutamyl-meso-2,6-diaminopimeloyl-D-alanyl-D-alanine + UDP + H(+) [RHEA:31227]
Other members. Genes: EOE48_21715 (A0A3S2V6H7), murJ (EOE48_17465, A0A3S2VSF0), EOE48_11730 (A0A3S2VUT5), EOE48_00155 (A0A3S2VZM3), EOE48_27160 (A0A3S2W409), EOE48_25150 (A0A3S2W594), EOE48_15415 (A0A3S2W967), EOE48_08575 (A0A3S2WCV8), EOE48_02930 (A0A3S2YWN5), EOE48_26745 (A0A437NTC9), EOE48_24925 (A0A437NVX3), EOE48_17550 (A0A437P1P9), EOE48_16030 (A0A437P395), EOE48_14855 (A0A437P4K4), EOE48_04370 (A0A437PEE5), EOE48_00165 (A0A437PGX1), EOE48_01605 (A0A437PHL5)
